MapMan bin: Cell cycle organisation > mitosis and meiosis > meiotic recombination > meiotic crossover > class I interference-sensitive crossover pathway > accessory protein (HEI10/ZIP3)
Species: Brassica napus
Database: MapMan bin assignment (PLAZA 5.0)
Identifier: 13.3.5.5.1.8
Parent bin: Cell cycle organisation > mitosis and meiosis > meiotic recombination > meiotic crossover > class I interference-sensitive crossover pathway

Genes assigned to this bin (5):
- A05p18220
- A06p00990
- C03p91550
- C06p09250
- C06p14980
